Nitrogen metabolism in Nocardia donostiensis W9944
Subsystem of EMBL GEMs Nocardia donostiensis W9944, a genome-scale metabolic model of Nocardia donostiensis W9944. It holds 4 reactions and 4 genes.
The model file names no subsystems; reactions are grouped by the subsystem or pathway that their identifiers have in BiGG, VMH, KEGG or MetaCyc, so a group may be only a fragment of its pathway.

reaction | equation | compartment | EC | gene rule | PMID
H2CO3D: Carboxylic acid dissociation | CO2 + H2O <=> Carbonic acid | cytosol | - | WP_077117841.1 or WP_077118581.1 | -
NODOx: Nitric oxide dioxygenase | NADH + 2 Nitric oxide + 2 O2 => H+ + NAD+ + 2 Nitrate | cytosol | 1.14.12.17 | WP_077119162.1 | -
NAR_syn: Ferredoxin-nitrate reductase | 2 H+ + Nitrate + 2 Reduced ferredoxin => H2O + Nitrite + 2 Oxidized ferredoxin | cytosol | 1.7.7.2 | WP_077119433.1 | -
NODOy: Nitric oxide dioxygenase | NADPH + 2 Nitric oxide + 2 O2 => H+ + NADP+ + 2 Nitrate | cytosol | 1.14.12.17 | WP_077119162.1 | -